# Photosynthesis > photophosphorylation > photosystem II > photosynthetic acclimation > non-photochemical quenching (NPQ) > qE/qZ-type quenching > xanthophyll cycle

Organism: Ananas comosus
Source: MapMan bin assignment (PLAZA 5.0)

Photosynthesis > photophosphorylation > photosystem II > photosynthetic acclimation > non-photochemical quenching (NPQ) > qE/qZ-type quenching > xanthophyll cycle > violaxanthin de-epoxidase (VDE) (1):
Aco016089

Photosynthesis > photophosphorylation > photosystem II > photosynthetic acclimation > non-photochemical quenching (NPQ) > qE/qZ-type quenching > xanthophyll cycle > zeaxanthin epoxidase (ZEP) (2):
- Aco014765
- Aco018515

Identifier: 1.1.1.5.3.1.2
Parent bin: Photosynthesis > photophosphorylation > photosystem II > photosynthetic acclimation > non-photochemical quenching (NPQ) > qE/qZ-type quenching
Child terms with annotated genes: Photosynthesis > photophosphorylation > photosystem II > photosynthetic acclimation > non-photochemical quenching (NPQ) > qE/qZ-type quenching > xanthophyll cycle > violaxanthin de-epoxidase (VDE) (1); Photosynthesis > photophosphorylation > photosystem II > photosynthetic acclimation > non-photochemical quenching (NPQ) > qE/qZ-type quenching > xanthophyll cycle > zeaxanthin epoxidase (ZEP) (2)
